A KEGG organism pathway
Organism: Pseudomonas savastanoi pv. phaseolicola 1448A (Prokaryotes > Bacteria > other Gammaproteobacteria > Pseudomonas)
Derived from the reference map by orthology, which does not show that the pathway is active here.

Reaction sequence 1
1) D-Glucose 1-phosphate => dTDP-glucose. dTTP + D-Glucose 1-phosphate <=> Diphosphate + dTDP-glucose (R02328, EC 2.7.7.24). Catalysed by glucose-1-phosphate thymidylyltransferase: rfbA (PSPPH_0967).
2) dTDP-glucose => dTDP-4-oxo-6-deoxy-D-glucose. dTDP-glucose <=> dTDP-4-oxo-6-deoxy-D-glucose + H2O (R06513, EC 4.2.1.46). Catalysed by dTDP-glucose 4,6-dehydratase: rfbB1 (PSPPH_0150), rfbB2 (PSPPH_0969).
3) dTDP-4-oxo-6-deoxy-D-glucose <=> dTDP-4-dehydro-beta-L-rhamnose (R06514, EC 5.1.3.13). Catalysed by dTDP-4-dehydrorhamnose 3,5-epimerase: rfbC (PSPPH_0149).
4) dTDP-4-dehydro-beta-L-rhamnose => dTDP-L-rhamnose. dTDP-L-rhamnose + NADP+ <=> dTDP-4-dehydro-beta-L-rhamnose + NADPH + H+ (R02777, EC 1.1.1.133). Catalysed by dTDP-4-dehydrorhamnose reductase: rfbD (PSPPH_0968), PSPPH_4520.

Further reactions
D-Glucose 1-phosphate <=> D-Glucose 6-phosphate (R08639, EC 5.4.2.2). Catalysed by phosphoglucomutase: pgm (PSPPH_2317); phosphomannomutase / phosphoglucomutase: algC (PSPPH_0207).
1D-myo-Inositol 3-phosphate => myo-Inositol. 1D-myo-Inositol 3-phosphate + H2O <=> myo-Inositol + Orthophosphate (R01187, EC 3.1.3.25). Catalysed by myo-inositol-1(or 4)-monophosphatase: PSPPH_1305, PSPPH_4535.
myo-Inositol => 2,4,6/3,5-Pentahydroxycyclohexanone. myo-Inositol + NAD+ <=> 2,4,6/3,5-Pentahydroxycyclohexanone + NADH + H+ (R01183, EC 1.1.1.18). Catalysed by myo-inositol 2-dehydrogenase / D-chiro-inositol 1-dehydrogenase: PSPPH_2336, iolG (PSPPH_3188).
D-Glucose => D-Glucose 6-phosphate. ATP + D-Glucose <=> ADP + D-Glucose 6-phosphate (R00299, EC 2.7.1.2). Catalysed by glucokinase: glk (PSPPH_1178).

Compounds on the reference map, across all species
D-Glucose; D-Glucose 6-phosphate; D-Glucose 1-phosphate; myo-Inositol; Streptomycin; dTDP-4-dehydro-beta-L-rhamnose; 2,4,6/3,5-Pentahydroxycyclohexanone; dTDP-glucose; Streptidine 6-phosphate; Streptomycin 6-phosphate; 1-Amino-1-deoxy-scyllo-inositol; Dihydrostreptomycin 6-phosphate; 1-Amino-1-deoxy-scyllo-inositol 4-phosphate; 1-Guanidino-1-deoxy-scyllo-inositol 4-phosphate; 1D-1-Guanidino-3-amino-1,3-dideoxy-scyllo-inositol; dTDP-L-rhamnose; dTDP-L-dihydrostreptose; 1D-myo-Inositol 3-phosphate; 1-Guanidino-1-deoxy-scyllo-inositol; 1D-1-Guanidino-1-deoxy-3-dehydro-scyllo-inositol; O-(1->4)-alpha-L-Dihydrostreptosyl-streptidine 6-phosphate; NDP-N-methyl-L-glucosamine; N1-Amidinostreptamine 6-phosphate; dTDP-4-oxo-6-deoxy-D-glucose

The pathway described above: Streptomycin biosynthesis - Pseudomonas savastanoi pv. phaseolicola 1448A
KEGG pathway psp00521
Class: Metabolism > Biosynthesis of other secondary metabolites

Streptomycin is an aminocyclitol-aminoglycoside antibiotic produced by Streptomyces griseus. Streptomycin consists of aminocyclitol (streptidine), 6-deoxyhexose (streptose), and N-methyl-L-glucosamine moieties, which are formed by independent biosynthetic pathways. All of the moieties are derived from D-glucose. The streptidine moiety is synthesized via myo-inositol, which is then oxidized at C-1 and transaminated to give scyllo-inosamine. After phosphorylation, the compound is transamidinated by arginine. The same procedure is repeated at the C-3 position. The streptose moiety is made from D-glucose via a dTDP-glucose pathway. The exact biosynthetic route for the N-methyl-L-glucosamine moiety is unknown, though the biosynthetic gene cluster have been proposed.

Modules complete in this genome
dTDP-L-Rha biosynthesis, Glc-1P => dTDP-L-Rha (M00793)

Related pathways
Polyketide sugar unit biosynthesis
